Oxidative Phosphorylation in Pyrococcus horikoshii OT3
Subsystem of KBase model GCF_000011105.1, a genome-scale metabolic model of Pyrococcus horikoshii OT3. It holds 3 reactions and 2 genes.
The model file names no subsystems; reactions are grouped by the subsystem or pathway that their identifiers have in BiGG, VMH, KEGG or MetaCyc, so a group may be only a fragment of its pathway.

reaction | equation | compartment | EC | gene rule | PMID
rxn10123_c0: NADH dehydrogenase (menaquinone-8 & 2 protons) | NADH [cytosol] + 3 H+ [cytosol] + Menaquinone 8 [cytosol] => NAD [cytosol] + 2 H+ [extracellular space] + Menaquinol 8 [cytosol] | several | 1.6.5.3 | cdr | -
rxn10124_c0: NADH dehydrogenase (demethylmenaquinone-8 & 2.8 protons) | NADH [cytosol] + 3.8 H+ [cytosol] + 2-Demethylmenaquinone 8 [cytosol] <=> NAD [cytosol] + 2.8 H+ [extracellular space] + 2-Demethylmenaquinol 8 [cytosol] | several | 1.6.5.3 | cdr | -
rxn10114_c0: formate dehydrogenase (quinone-8: 2 protons) | Formate [cytosol] + 3 H+ [cytosol] + Ubiquinone-8 [cytosol] => CO2 [cytosol] + 2 H+ [extracellular space] + Ubiquinol-8 [cytosol] | several | 1.2.2.1 | fdhF | -